# Folate biosynthesis - Lycium barbarum (goji berry)
KEGG pathway lbb00790
Organism: Lycium barbarum (goji berry) (Eukaryotes > Plants > Eudicots > Nightshade family)
The steps and any description are KEGG's general ones. This genome's genes are matched to them by orthology.
Class: Metabolism > Metabolism of cofactors and vitamins

[Tetrahydrofolate biosynthesis, GTP => THF (module M00126, complete in this genome)]
(1) GTP => Formamidopyrimidine nucleoside triphosphate. GTP + H2O <=> Formamidopyrimidine nucleoside triphosphate (R00428, EC 3.5.4.16). Catalysed by GTP cyclohydrolase IA: 132609992, 132607010.
(2) Formamidopyrimidine nucleoside triphosphate => 2,5-Diaminopyrimidine nucleoside triphosphate. Formamidopyrimidine nucleoside triphosphate + H2O <=> 2,5-Diaminopyrimidine nucleoside triphosphate + Formate (R05046, EC 3.5.4.16). Catalysed by GTP cyclohydrolase IA: 132609992, 132607010.
(3) 2,5-Diaminopyrimidine nucleoside triphosphate <=> 2,5-Diamino-6-(5'-triphosphoryl-3',4'-trihydroxy-2'-oxopentyl)-amino-4-oxopyrimidine (R05048, EC 3.5.4.16). Catalysed by GTP cyclohydrolase IA: 132609992, 132607010.
(4) 2,5-Diamino-6-(5'-triphosphoryl-3',4'-trihydroxy-2'-oxopentyl)-amino-4-oxopyrimidine => 7,8-Dihydroneopterin 3'-triphosphate. 7,8-Dihydroneopterin 3'-triphosphate + H2O <=> 2,5-Diamino-6-(5'-triphosphoryl-3',4'-trihydroxy-2'-oxopentyl)-amino-4-oxopyrimidine (R04639, EC 3.5.4.16). Catalysed by GTP cyclohydrolase IA: 132609992, 132607010.
(5) 7,8-Dihydroneopterin 3'-triphosphate => Dihydroneopterin phosphate. Reaction R04638. No gene is listed for this step.
(6) Dihydroneopterin phosphate => 7,8-Dihydroneopterin. Reaction R04621. No gene is listed for this step.
- Alternative to steps 5-6: 7,8-Dihydroneopterin 3'-triphosphate => 7,8-Dihydroneopterin. 7,8-Dihydroneopterin 3'-triphosphate + 3 H2O <=> 7,8-Dihydroneopterin + 3 Orthophosphate (R04620, EC 3.1.3.1). Catalysed by alkaline phosphatase D: 132628282.
(7) 7,8-Dihydroneopterin => 6-(Hydroxymethyl)-7,8-dihydropterin. 7,8-Dihydroneopterin <=> Glycolaldehyde + 6-(Hydroxymethyl)-7,8-dihydropterin (R03504, EC 4.1.2.25). Catalysed by 7,8-dihydroneopterin aldolase/epimerase/oxygenase: 132615609, 132607424.
(8) 6-(Hydroxymethyl)-7,8-dihydropterin => 6-Hydroxymethyl-7,8-dihydropterin diphosphate. ATP + 6-(Hydroxymethyl)-7,8-dihydropterin <=> AMP + 6-Hydroxymethyl-7,8-dihydropterin diphosphate (R03503, EC 2.7.6.3). Catalysed by 2-amino-4-hydroxy-6-hydroxymethyldihydropteridine diphosphokinase / dihydropteroate synthase: 132641945.
(9) From the product of step 7: 6-(Hydroxymethyl)-7,8-dihydropterin => Dihydropteroate. 6-(Hydroxymethyl)-7,8-dihydropterin + 4-Aminobenzoate <=> Dihydropteroate + H2O (R03066, EC 2.5.1.15). Catalysed by 2-amino-4-hydroxy-6-hydroxymethyldihydropteridine diphosphokinase / dihydropteroate synthase: 132641945.
(10) From the product of step 8: 6-Hydroxymethyl-7,8-dihydropterin diphosphate => Dihydropteroate. 6-Hydroxymethyl-7,8-dihydropterin diphosphate + 4-Aminobenzoate <=> Diphosphate + Dihydropteroate (R03067, EC 2.5.1.15). Catalysed by 2-amino-4-hydroxy-6-hydroxymethyldihydropteridine diphosphokinase / dihydropteroate synthase: 132641945.
(11) Dihydropteroate => Dihydrofolate. ATP + Dihydropteroate + L-Glutamate <=> ADP + Orthophosphate + Dihydrofolate (R02237, EC 6.3.2.12, 6.3.2.17). Catalysed by folylpolyglutamate synthase: 132613498, 132640353; dihydrofolate synthase: 132639563.
(12) Dihydrofolate <=> Tetrahydrofolate. Tetrahydrofolate + NAD+ <=> Dihydrofolate + NADH + H+ (R00936, EC 1.5.1.3). Catalysed by dihydrofolate reductase / thymidylate synthase: 132599188. Alternatively: Tetrahydrofolate + NADP+ <=> Dihydrofolate + NADPH + H+ (R00939, EC 1.5.1.3). Catalysed by dihydrofolate reductase / thymidylate synthase: 132599188.

[Molybdenum cofactor biosynthesis, GTP => molybdenum cofactor (module M00880, complete in this genome)]
(1) GTP => (8S)-3',8-Cyclo-7,8-dihydroguanosine 5'-triphosphate. GTP + S-Adenosyl-L-methionine + Reduced acceptor <=> (8S)-3',8-Cyclo-7,8-dihydroguanosine 5'-triphosphate + 5'-Deoxyadenosine + L-Methionine + Acceptor (R09394, EC 4.1.99.22). Catalysed by GTP 3',8-cyclase: 132645066.
(2) (8S)-3',8-Cyclo-7,8-dihydroguanosine 5'-triphosphate => Precursor Z. (8S)-3',8-Cyclo-7,8-dihydroguanosine 5'-triphosphate + H2O <=> Precursor Z + Diphosphate (R11372, EC 4.6.1.17). Catalysed by cyclic pyranopterin monophosphate synthase: 132640697.
(3) Precursor Z => Molybdopterin. Precursor Z + 2 Thiocarboxy-[sulfur-carrier protein] <=> Molybdopterin + 2 Sulfur-carrier protein (R09395, EC 2.8.1.12). Catalysed by molybdopterin synthase catalytic subunit: 132603479.
(4) Molybdopterin => Adenylated molybdopterin. ATP + Molybdopterin <=> Diphosphate + Adenylated molybdopterin (R09726, EC 2.7.7.75). Catalysed by gephyrin: 132626284.
(5) Adenylated molybdopterin => Molybdoenzyme molybdenum cofactor. Adenylated molybdopterin + Molybdate <=> Molybdoenzyme molybdenum cofactor + AMP + H2O (R09735, EC 2.10.1.1). Catalysed by gephyrin: 132626284.

[Further reactions]
- GTP => 2,5-Diamino-6-(5-phospho-D-ribosylamino)pyrimidin-4(3H)-one. GTP + 4 H2O <=> Formate + 2,5-Diamino-6-(5-phospho-D-ribosylamino)pyrimidin-4(3H)-one + 2 Orthophosphate (R00425, EC 3.5.4.25). Catalysed by 3,4-dihydroxy 2-butanone 4-phosphate synthase / GTP cyclohydrolase II: 132614056, 132598816, 132643516.
- 7,8-Dihydroneopterin => 7,8-Dihydroxanthopterin. 7,8-Dihydroneopterin + Oxygen <=> 7,8-Dihydroxanthopterin + Formate + Glycolaldehyde (R11037, EC 1.13.11.81). Catalysed by 7,8-dihydroneopterin aldolase/epimerase/oxygenase: 132615609, 132607424.
- 7,8-Dihydroneopterin <=> 7,8-Dihydromonapterin (R11073, EC 5.1.99.8). Catalysed by 7,8-dihydroneopterin aldolase/epimerase/oxygenase: 132615609, 132607424.
- Dihydrofolate <=> Folate. Dihydrofolate + NAD+ <=> Folate + NADH + H+ (R02235, EC 1.5.1.3). Catalysed by dihydrofolate reductase / thymidylate synthase: 132599188.
- Folate => Tetrahydrofolate. Tetrahydrofolate + 2 NAD+ <=> Folate + 2 NADH + 2 H+ (R00937, EC 1.5.1.3). Catalysed by dihydrofolate reductase / thymidylate synthase: 132599188.
- Tetrahydrofolate <=> THF-L-glutamate. ATP + Tetrahydrofolate + L-Glutamate <=> ADP + Orthophosphate + THF-L-glutamate (R00942, EC 6.3.2.17). Catalysed by folylpolyglutamate synthase: 132613498, 132640353.
- Folate => Tetrahydrofolate. Tetrahydrofolate + 2 NADP+ <=> Folate + 2 NADPH + 2 H+ (R00940, EC 1.5.1.3). Catalysed by dihydrofolate reductase / thymidylate synthase: 132599188.
- Dihydrofolate <=> Folate. Dihydrofolate + NADP+ <=> Folate + NADPH + H+ (R02236, EC 1.5.1.3). Catalysed by dihydrofolate reductase / thymidylate synthase: 132599188.
- 6-Pyruvoyltetrahydropterin => 6-Lactoyl-5,6,7,8-tetrahydropterin. 6-Lactoyl-5,6,7,8-tetrahydropterin + NADP+ <=> 6-Pyruvoyltetrahydropterin + NADPH + H+ (R04285, EC 1.1.1.184). Catalysed by carbonyl reductase 1: 132599331, 132634319, 132602341, 132638465.
- 4a-Hydroxytetrahydrobiopterin => Dihydrobiopterin. 4a-Hydroxytetrahydrobiopterin <=> Dihydrobiopterin + H2O (R04734, EC 4.2.1.96). Catalysed by 4a-hydroxytetrahydrobiopterin dehydratase: 132611162.
- Sepiapterin => 7,8-Dihydrobiopterin. 7,8-Dihydrobiopterin + NADP+ <=> Sepiapterin + NADPH + H+ (R02975, EC 1.1.1.184). Catalysed by carbonyl reductase 1: 132599331, 132634319, 132602341, 132638465.
- Molybdoenzyme molybdenum cofactor => Thio-molybdenum cofactor. Molybdoenzyme molybdenum cofactor + L-Cysteine + Reduced acceptor + H+ <=> Thio-molybdenum cofactor + L-Alanine + H2O + Acceptor (R11583, EC 2.8.1.9). Catalysed by molybdenum cofactor sulfurtransferase: 132616590.
- Chorismate => 4-Amino-4-deoxychorismate. Chorismate + L-Glutamine <=> 4-Amino-4-deoxychorismate + L-Glutamate (R01716, EC 2.6.1.85). Catalysed by para-aminobenzoate synthetase: 132614741.
- 4-Amino-4-deoxychorismate => 4-Aminobenzoate. 4-Amino-4-deoxychorismate <=> 4-Aminobenzoate + Pyruvate (R05553, EC 4.1.3.38). Catalysed by 4-amino-4-deoxychorismate lyase: 132600335, 132618830.
- THF-polyglutamate <=> THF-polyglutamate. ATP + THF-polyglutamate(n) + L-Glutamate <=> ADP + Orthophosphate + THF-polyglutamate(n+1) (R04241, EC 6.3.2.17). Catalysed by folylpolyglutamate synthase: 132613498, 132640353.
- THF-polyglutamate => Tetrahydrofolate. THF-polyglutamate + (n-1) H2O <=> Tetrahydrofolate + (n-1) L-Glutamate (R04242, EC 3.4.19.9). Catalysed by gamma-glutamyl hydrolase: 132629167, 132619119.

[Modules complete in this genome]
- Tetrahydrofolate biosynthesis, GTP => THF (M00126)
- Molybdenum cofactor biosynthesis, GTP => molybdenum cofactor (M00880)
